amino acid metabolism > degradation > serine-glycine-cysteine group > glycine
Chlamydomonas reinhardtii, MapMan bin assignment (MapMan 3, JGI v5.5)

Identifier: 13.2.5.2
Parent bin: amino acid metabolism > degradation > serine-glycine-cysteine group
Child terms with annotated genes: amino acid metabolism > degradation > serine-glycine-cysteine group > glycine > threonine aldolase;amino acid metabolism (1)

Genes assigned to this bin (1):
- CHLRE_12g552850v5 (uncharacterized protein)

Further genes annotated to more specific terms (1):
- CHLRE_10g423550v5 (uncharacterized protein)
